631.40 (emmamglass/ProbioticsAndWomensHealth): Carotenoid biosynthesis
Organism: Yersinia intermedia
5 reactions and 1 gene.
The model file names no subsystems; reactions are grouped by the subsystem or pathway that their identifiers have in BiGG, VMH, KEGG or MetaCyc, so a group may be only a fragment of its pathway.
The model names genes by KEGG entries, such as rmm:ROSMUCSMR3_00907. These are probably homologs, not this organism's own genes.

1. S-Adenosyl-L-Methionine:Demethylspheroidene O-Methyltransferase, EC 2.1.1.-, 2.1.1.210
   3,4-Dehydrorhodopin + S-Adenosyl-L-methionine <-> Anhydrorhodovibrin + S-Adenosyl-homocysteine + H+  (cytosol)
   Genes: rmm:ROSMUCSMR3_00907

2. S-Adenosyl-L-Methionine:Demethylspheroidene O-Methyltransferase, EC 2.1.1.-, 2.1.1.210
   Hydroxyspirilloxanthin + S-Adenosyl-L-methionine <-> Spirilloxanthin + S-Adenosyl-homocysteine + H+  (cytosol)
   Genes: rmm:ROSMUCSMR3_00907

3. S-Adenosyl-L-Methionine:Demethylspheroidene O-Methyltransferase, EC 2.1.1.210
   Rhodopin + S-Adenosyl-L-methionine <-> 3,4-Dihydroanhydrorhodovibrin + S-Adenosyl-homocysteine + H+  (cytosol)
   Genes: rmm:ROSMUCSMR3_00907

4. S-Adenosyl-L-Methionine:Demethylspheroidene O-Methyltransferase, EC 2.1.1.210
   3',4'-Dihydrorhodovibrin + S-Adenosyl-L-methionine <-> 3,4,3',4'-Tetrahydrospirilloxanthin + S-Adenosyl-homocysteine + H+  (cytosol)
   Genes: rmm:ROSMUCSMR3_00907

5. S-Adenosyl-L-Methionine:Demethylspheroidene O-Methyltransferase, EC 2.1.1.210
   Demethylspheroidene + S-Adenosyl-L-methionine <-> Spheroidene + S-Adenosyl-homocysteine + H+  (cytosol)
   Genes: rmm:ROSMUCSMR3_00907